# Glyoxylate and dicarboxylate metabolism - Kocuria rhizophila
KEGG pathway krh00630
Organism: Kocuria rhizophila (Prokaryotes > Bacteria > Actinomycetota > Kocuria)
The steps and any description are KEGG's general ones. This genome's genes are matched to them by orthology.
Class: Metabolism > Carbohydrate metabolism

[Glyoxylate cycle (module M00012, complete in this genome)]
Step 1: Acetyl-CoA + Oxaloacetate <=> Citrate. Citrate + CoA <=> Acetyl-CoA + H2O + Oxaloacetate (R00351, EC 2.3.3.1, 2.3.3.5). Catalysed by citrate synthase: gltA (KRH_08260); 2-methylcitrate synthase: prpC (KRH_15320).
Step 2: Citrate <=> cis-Aconitate. Citrate <=> cis-Aconitate + H2O (R01325, EC 4.2.1.3). Catalysed by aconitate hydratase A / 2-methylisocitrate dehydratase: acn (KRH_14150).
Step 3: cis-Aconitate <=> Isocitrate. Isocitrate <=> cis-Aconitate + H2O (R01900, EC 4.2.1.3). Catalysed by aconitate hydratase A / 2-methylisocitrate dehydratase: acn.
Step 4: Isocitrate => Glyoxylate. Isocitrate <=> Succinate + Glyoxylate (R00479, EC 4.1.3.1). Catalysed by isocitrate/methylisocitrate lyase: aceA (KRH_02220).
Step 5: Acetyl-CoA + Glyoxylate <=> (S)-Malate. (S)-Malate + CoA <=> Acetyl-CoA + H2O + Glyoxylate (R00472, EC 2.3.3.9). Catalysed by malate synthase: glcB (KRH_19810).
Step 6: (S)-Malate <=> Oxaloacetate. (S)-Malate + NAD+ <=> Oxaloacetate + NADH + H+ (R00342, EC 1.1.1.37). Catalysed by malate dehydrogenase: mdh (KRH_08010).

[Photorespiration (module M00532, partly present)]
Step 1: D-Ribulose 1,5-bisphosphate => 2-Phosphoglycolate + 3-Phospho-D-glycerate. Reaction R03140. No gene is listed for this step.
Step 2: 2-Phosphoglycolate => Glycolate. 2-Phosphoglycolate + H2O <=> Glycolate + Orthophosphate (R01334, EC 3.1.3.18). Catalysed by phosphoglycolate phosphatase: KRH_12040.
Step 3: Glycolate + Oxygen <=> Glyoxylate + Hydrogen peroxide. Reaction R00475. No gene is listed for this step.
Step 4: Hydrogen peroxide => Oxygen. 2 Hydrogen peroxide <=> Oxygen + 2 H2O (R00009, EC 1.11.1.6). Catalysed by catalase: katA (KRH_05290), katA (KRH_05500), katE (KRH_22630).
Step 5: From the product of step 3: Glyoxylate + L-Glutamate => 2-Oxoglutarate + Glycine. Glycine + 2-Oxoglutarate <=> Glyoxylate + L-Glutamate (R00372, EC 2.6.1.44, 2.6.1.-). Catalysed by alanine-glyoxylate transaminase / serine-glyoxylate transaminase / serine-pyruvate transaminase: KRH_19950; 2-aminoadipate transaminase: KRH_21340, KRH_22450.
* Alternative to step 5: Glyoxylate => Glycine. L-Alanine + Glyoxylate <=> Pyruvate + Glycine (R00369, EC 2.6.1.44, 2.6.1.-). Catalysed by alanine-glyoxylate transaminase / serine-glyoxylate transaminase / serine-pyruvate transaminase: KRH_19950; 2-aminoadipate transaminase: KRH_21340, KRH_22450.
Step 6: Glycine => L-Serine. 5,10-Methylenetetrahydrofolate + Glycine + H2O <=> Tetrahydrofolate + L-Serine (R00945, EC 2.1.2.1). Catalysed by glycine hydroxymethyltransferase: glyA (KRH_18000).
Step 7: L-Serine + Glyoxylate <=> Hydroxypyruvate + Glycine (R00588, EC 2.6.1.45). Catalysed by alanine-glyoxylate transaminase / serine-glyoxylate transaminase / serine-pyruvate transaminase: KRH_19950.
Step 8: Hydroxypyruvate => D-Glycerate. D-Glycerate + NAD+ <=> Hydroxypyruvate + NADH + H+ (R01388, EC 1.1.1.26). Catalysed by glyoxylate reductase: gyaR (KRH_00410).
Step 9: D-Glycerate => 3-Phospho-D-glycerate. Reaction R01514. No gene is listed for this step.
Step 10: From the product of step 7: Glycine => Ammonia. Glycine + Tetrahydrofolate + NAD+ <=> 5,10-Methylenetetrahydrofolate + Ammonia + CO2 + NADH + H+ (R01221, EC 1.4.1.27). Catalysed by glycine cleavage system P protein (glycine dehydrogenase): gcvP (KRH_05980); dihydrolipoyl dehydrogenase: lpd (KRH_14410); glycine cleavage system T protein (aminomethyltransferase): gcvT (KRH_05990); glycine cleavage system H protein: gcvH (KRH_15100).

[Further reactions]
* Acetyl-CoA => Acetoacetyl-CoA. 2 Acetyl-CoA <=> CoA + Acetoacetyl-CoA (R00238, EC 2.3.1.9). Catalysed by acetyl-CoA C-acetyltransferase: KRH_02360, fadA (KRH_16760).
* Propanoyl-CoA => (S)-Methylmalonyl-CoA. ATP + Propanoyl-CoA + HCO3- <=> ADP + Orthophosphate + (S)-Methylmalonyl-CoA (R01859, EC 6.4.1.3). Catalysed by acetyl-CoA/propionyl-CoA/long-chain acyl-CoA carboxylase, biotin carboxylase, biotin carboxyl carrier protein: accA (KRH_16980), accA (KRH_21140); propionyl-CoA/long-chain acyl-CoA carboxylase carboxyl transferase subunit: pccB (KRH_16840).
* Formate <=> CO2. Formate + NAD+ <=> H+ + CO2 + NADH (R00519, EC 1.17.1.9). Catalysed by formate dehydrogenase major subunit: KRH_07770; formate dehydrogenase iron-sulfur subunit: KRH_07790.
* 2-Oxoglutarate + Glyoxylate => 2-Hydroxy-3-oxoadipate. 2-Hydroxy-3-oxoadipate + CO2 <=> 2-Oxoglutarate + Glyoxylate (R00474, EC 2.2.1.5). Catalysed by multifunctional 2-oxoglutarate metabolism enzyme: sucA (KRH_09450).
* Glycolate <=> Glyoxylate. Glycolate + NAD+ <=> Glyoxylate + NADH + H+ (R00717, EC 1.1.1.26). Catalysed by glyoxylate reductase: gyaR.
* L-Glutamate => L-Glutamine. ATP + L-Glutamate + Ammonia <=> ADP + Orthophosphate + L-Glutamine (R00253, EC 6.3.1.2). Catalysed by glutamine synthetase: glnA (KRH_00940), glnA (KRH_10890), glnA (KRH_14490).
* Hydroxypyruvate <=> 2-Hydroxy-3-oxopropanoate (R01394, EC 5.3.1.22). Catalysed by hydroxypyruvate isomerase: hyi (KRH_19870).
* D-Glycerate <=> 2-Hydroxy-3-oxopropanoate. D-Glycerate + NAD+ <=> 2-Hydroxy-3-oxopropanoate + NADH + H+ (R01745, EC 1.1.1.60). Catalysed by 2-hydroxy-3-oxopropionate reductase: KRH_00810.
* D-Glycerate <=> 2-Hydroxy-3-oxopropanoate. D-Glycerate + NADP+ <=> 2-Hydroxy-3-oxopropanoate + NADPH + H+ (R01747, EC 1.1.1.60). Catalysed by 2-hydroxy-3-oxopropionate reductase: KRH_00810.
* D-Glycerate => 2-Phospho-D-glycerate. D-Glycerate + ATP <=> 2-Phospho-D-glycerate + ADP (R08572, EC 2.7.1.165). Catalysed by glycerate 2-kinase: KRH_19880.
* Acetate => Acetyl-CoA. ATP + Acetate + CoA <=> AMP + Diphosphate + Acetyl-CoA (R00235, EC 6.2.1.1). Catalysed by acetyl-CoA synthetase: KRH_01830, acs (KRH_04560).
* N-Formylderivatives => Formate. Formamide + H2O <=> Formate + Ammonia (R00524, EC 3.5.1.49). Catalysed by formamidase: KRH_23000.
* N-Formylderivatives => Formate. 10-Formyltetrahydrofolate + H2O <=> Formate + Tetrahydrofolate (R00944, EC 3.5.1.10). Catalysed by formyltetrahydrofolate deformylase: purU (KRH_18160), purU (KRH_21480).

[Modules complete in this genome]
* Glyoxylate cycle (M00012)
* Glycine cleavage system (M00621)
